Organism: Bifidobacterium subtile. Proteins placed by automatic annotation (unreviewed entries).

Sub-pathway: AMP from IMP
Step 1 of 2: adenylosuccinate synthase (EC 6.3.4.4). Genes: purA (BISU_0250, A0A087E7M2)
  IMP + L-aspartate + GTP = N(6)-(1,2-dicarboxyethyl)-AMP + GDP + phosphate + 2 H(+) [RHEA:15753]

Pathway: AMP biosynthesis via de novo pathway (purine metabolism) in Bifidobacterium subtile.
